Peptidyl-diphthamide biosynthesis in Plasmodium gonderi

Class: Protein modification. Proteins placed by automatic annotation (unreviewed entries).

Member: 2-(3-amino-3-carboxypropyl)histidine synthase (EC 2.5.1.108). Genes: PGO_133500 (A0A1Y1JNF9)
  L-histidyl-[translation elongation factor 2] + S-adenosyl-L-methionine = 2-[(3S)-amino-3-carboxypropyl]-L-histidyl-[translation elongation factor 2] + S-methyl-5'-thioadenosine + H(+) [RHEA:36783]
Member: diphthine methyl ester synthase (EC 2.1.1.314). Genes: PGO_080780 (A0A1Y1JKF6)
  2-[(3S)-amino-3-carboxypropyl]-L-histidyl-[translation elongation factor 2] + 4 S-adenosyl-L-methionine = diphthine methyl ester-[translation elongation factor 2] + 4 S-adenosyl-L-homocysteine + 3 H(+) [RHEA:42652]
Other members. Genes: PGO_132120 (A0A1Y1JKX4)
